# Monobactam biosynthesis - Janibacter sp. YB324
KEGG pathway jay00261
Organism: Janibacter sp. YB324 (Prokaryotes > Bacteria > Actinomycetota > Janibacter)
The steps and any description are KEGG's general ones. This genome's genes are matched to them by orthology.
Only part of this genome's gene assignments is listed here.
Class: Metabolism > Biosynthesis of other secondary metabolites

Monobactams are beta-lactam antibiotics containing a monocyclic beta-lactam nucleus, which is structurally different from penicillin and cephalosporin core structures with another fused ring. This diagram shows biosynthesis of nocardicin A, a naturally occurring monobactam, via the pentapeptide formed by condensation of L-4-hydroxyphenylglycine (L-pHPG), L-arginine and L-serine. Other naturally occurring monobactams are also shown but the biosynthetic pathway is not yet fully characterized. Sulfazecin and other 3-aminomonobactamic acid derivatives are derived from serine or threonine, and tabtoxinine-beta-lactam is a phytotoxin. Aztreonam, a synthetic monobactam originally isolated as SQ 26,180 from Chromobacterium violaceum, is the first clinically used monobactam.

Reactions:
  L-Aspartate => 4-Phospho-L-aspartate. ATP + L-Aspartate <=> ADP + 4-Phospho-L-aspartate (R00480, EC 2.7.2.4). Catalysed by aspartate kinase: H7A72_13770.
  Sulfate => Adenylyl sulfate. ATP + Sulfate <=> Diphosphate + Adenylyl sulfate (R00529, EC 2.7.7.4). Catalysed by sulfate adenylyltransferase subunit 1: H7A72_03900; sulfate adenylyltransferase subunit 2: cysD (H7A72_03905).
  Pyruvate + L-Aspartate 4-semialdehyde => (2S,4S)-4-Hydroxy-2,3,4,5-tetrahydrodipicolinate. L-Aspartate 4-semialdehyde + Pyruvate <=> (2S,4S)-4-Hydroxy-2,3,4,5-tetrahydrodipicolinate + H2O (R10147, EC 4.3.3.7). Catalysed by 4-hydroxy-tetrahydrodipicolinate synthase: H7A72_07870, dapA (H7A72_10225), H7A72_13115.
  (2S,4S)-4-Hydroxy-2,3,4,5-tetrahydrodipicolinate => 2,3,4,5-Tetrahydrodipicolinate. 2,3,4,5-Tetrahydrodipicolinate + NAD+ + H2O <=> (2S,4S)-4-Hydroxy-2,3,4,5-tetrahydrodipicolinate + NADH + H+ (R04198, EC 1.17.1.8). Catalysed by 4-hydroxy-tetrahydrodipicolinate reductase: H7A72_10270.
  (2S,4S)-4-Hydroxy-2,3,4,5-tetrahydrodipicolinate => 2,3,4,5-Tetrahydrodipicolinate. 2,3,4,5-Tetrahydrodipicolinate + NADP+ + H2O <=> (2S,4S)-4-Hydroxy-2,3,4,5-tetrahydrodipicolinate + NADPH + H+ (R04199, EC 1.17.1.8). Catalysed by 4-hydroxy-tetrahydrodipicolinate reductase: H7A72_10270.

Other genes on the map:
  H7A72_09685: aspartate-semialdehyde dehydrogenase [K00133; EC 1.2.1.11]
  H7A72_13765: aspartate-semialdehyde dehydrogenase [K00133; EC 1.2.1.11]
